Thiamine diphosphate biosynthesis in Maioricimonas rarisocia

Class: Cofactor biosynthesis. Proteins placed by automatic annotation (unreviewed entries).

Sub-pathway: thiamine phosphate from 4-amino-2-methyl-5-diphosphomethylpyrimidine and 4-methyl-5-(2-phosphoethyl)-thiazole
Step 1 of 1: thiamine phosphate synthase (EC 2.5.1.3). Genes: thiE (Mal4_49400, A0A517ZDN0)
  2-[(2R,5Z)-2-carboxy-4-methylthiazol-5(2H)-ylidene]ethyl phosphate + 4-amino-2-methyl-5-(diphosphooxymethyl)pyrimidine + 2 H(+) = thiamine phosphate + CO2 + diphosphate [RHEA:47844]
  4-methyl-5-(2-phosphooxyethyl)-thiazole + 4-amino-2-methyl-5-(diphosphooxymethyl)pyrimidine + H(+) = thiamine phosphate + diphosphate [RHEA:22328]
  2-(2-carboxy-4-methylthiazol-5-yl)ethyl phosphate + 4-amino-2-methyl-5-(diphosphooxymethyl)pyrimidine + 2 H(+) = thiamine phosphate + CO2 + diphosphate [RHEA:47848]

Sub-pathway: thiamine diphosphate from thiamine phosphate
Step 1 of 1: thiamine-phosphate kinase (EC 2.7.4.16). Genes: thiL (Mal4_22050, A0A517Z5W8)
  thiamine phosphate + ATP = thiamine diphosphate + ADP [RHEA:15913]

Not placed at a step:
Member: phosphomethylpyrimidine synthase (EC 4.1.99.17). Genes: thiC (Mal4_13260, A0A517Z3G7)
  5-amino-1-(5-phospho-beta-D-ribosyl)imidazole + S-adenosyl-L-methionine = 4-amino-2-methyl-5-(phosphooxymethyl)pyrimidine + CO + 5'-deoxyadenosine + formate + L-methionine + 3 H(+) [RHEA:24840]
Member: thiazole synthase (EC 2.8.1.10). Genes: thiG (Mal4_25720, A0A517Z6Y9)
  [ThiS sulfur-carrier protein]-C-terminal-Gly-aminoethanethioate + 2-iminoacetate + 1-deoxy-D-xylulose 5-phosphate = [ThiS sulfur-carrier protein]-C-terminal Gly-Gly + 2-[(2R,5Z)-2-carboxy-4-methylthiazol-5(2H)-ylidene]ethyl phosphate + 2 H2O + H(+) [RHEA:26297]
Other members. Genes: hcnC (Mal4_11900, A0A517Z330)
